XMP biosynthesis via salvage pathway in Phytopseudomonas flavescens

Class: Purine metabolism. Proteins placed by automatic annotation (unreviewed entries).

Sub-pathway: XMP from xanthine
Step 1 of 1: xanthine phosphoribosyltransferase (EC 2.4.2.22). Genes: xpt (FHR27_003381, A0A7Y9XNR1)
  XMP + diphosphate = xanthine + 5-phospho-alpha-D-ribose 1-diphosphate [RHEA:10800]
